L-alanine degradation via dehydrogenase pathway in Lunatimonas lonarensis

Class: Amino-acid degradation. Proteins placed by automatic annotation (unreviewed entries).

Sub-pathway: NH(3) and pyruvate from L-alanine
Step 1 of 1: alanine dehydrogenase (EC 1.4.1.1). Genes: ADIS_2301 (R7ZSU4)
  L-alanine + NAD(+) + H2O = pyruvate + NH4(+) + NADH + H(+) [RHEA:18405]
